Organism: Nesidiocoris tenuis. Proteins placed by automatic annotation (unreviewed entries).

Sub-pathway: alpha-D-mannose 1-phosphate from D-fructose 6-phosphate
Step 2 of 2: phosphomannomutase (EC 5.4.2.8). Genes: NTEN_LOCUS20373 (A0A6H5HFF1)
  alpha-D-mannose 1-phosphate = D-mannose 6-phosphate [RHEA:11140]

Not placed at a step:
Other members. Genes: NTEN_LOCUS19014 (A0A6H5HA95)

Pathway: GDP-alpha-D-mannose biosynthesis (nucleotide-sugar biosynthesis) in Nesidiocoris tenuis.
